Heme O biosynthesis in Gordonia aichiensis NBRC 108223

Class: Porphyrin-containing compound metabolism. Proteins placed by automatic annotation (unreviewed entries).

Sub-pathway: heme O from protoheme
Step 1 of 1: heme o synthase (EC 2.5.1.141). Genes: ctaB (GOACH_05_02180, L7KIB1)
  heme b + (2E,6E)-farnesyl diphosphate + H2O = Fe(II)-heme o + diphosphate [RHEA:28070]
